# Limonene and pinene degradation - Amycolatopsis thermalba
KEGG pathway athm00903
Organism: Amycolatopsis thermalba (Prokaryotes > Bacteria > Actinomycetota > Amycolatopsis)
Projected from a reference pathway through KEGG orthologs, so not all of it need apply to this organism.
Only part of this genome's gene assignments is listed here.
Class: Metabolism > Metabolism of terpenoids and polyketides

Reactions:
* Perillyl aldehyde => Perillic acid. Perillyl aldehyde + H2O + NAD+ <=> Perillic acid + NADH + H+ (R06366, EC 1.2.1.3). Catalysed by aldehyde dehydrogenase (NAD+): L1857_08740, L1857_27570.
* Limonene-1,2-epoxide => Limonene-1,2-diol. Limonene-1,2-epoxide + H2O <=> Limonene-1,2-diol (R05784, EC 3.3.2.8). Catalysed by limonene-1,2-epoxide hydrolase: L1857_24535.
* (4S)-Limonene-1,2-epoxide => (1R,2R,4S)-Limonene-1,2-diol. (4S)-Limonene-1,2-epoxide + H2O <=> (1R,2R,4S)-Limonene-1,2-diol (R09387, EC 3.3.2.8). Catalysed by limonene-1,2-epoxide hydrolase: L1857_24535.
